MapMan bin: RNA processing > RNA surveillance > exosome complex > associated co-factor activities > Nuclear Exosome Targeting (NEXT) activation complex > component RBM7
Species: Zoysia japonica ssp. nagirizaki
Database: MapMan bin assignment (PLAZA 5.0)
Identifier: 16.4.1.2.3.2
Parent bin: RNA processing > RNA surveillance > exosome complex > associated co-factor activities > Nuclear Exosome Targeting (NEXT) activation complex

Genes assigned to this bin (2):
- Zjn_sc00012.1.g04810.1.sm.mkhc
- Zjn_sc00025.1.g02530.1.sm.mkhc
